EMBL GEMs Erwinia tracheiphila PSU 1: Transport, Outer Membrane Porin (part 2 of 2)
Organism: Erwinia tracheiphila PSU 1
234 reactions and 7 genes.
The model file names no subsystems; reactions are grouped by the subsystem or pathway that their identifiers have in BiGG, VMH, KEGG or MetaCyc, so a group may be only a fragment of its pathway.

- D-Glyceraldehyde [extracellular space] <-> D-Glyceraldehyde [periplasm]. Glyceraldehyde transport via diffusion (extracellular to periplasm), encoded by WP_016189964.1 or WP_040465273.1.
- Glycine betaine [extracellular space] <-> Glycine betaine [periplasm]. Glycine betaine transport via diffusion (extracellular to periplasm), encoded by WP_016189964.1 or WP_040465273.1.
- Glycerol 2-phosphate [extracellular space] <-> Glycerol 2-phosphate [periplasm]. Glycerol-2-phosphate transport via diffusion (extracellular to periplasm), encoded by WP_016189964.1 or WP_040465273.1.
- Glycerol 3-phosphate [extracellular space] <-> Glycerol 3-phosphate [periplasm]. Glycerol-3-phosphate transport via diffusion (extracellular to periplasm), encoded by WP_016189964.1 or WP_040465273.1.
- (R)-Glycerate [extracellular space] <-> (R)-Glycerate [periplasm]. D-glycerate transport via diffusion (extracellular to periplasm), encoded by WP_016189964.1 or WP_040465273.1.
- Glycerol [extracellular space] <-> Glycerol [periplasm]. Glycerol transport via diffusion (extracellular to periplasm), encoded by WP_016189964.1 or WP_016191450.1 or WP_040465273.1 or WP_082103796.1.
- Glycine [extracellular space] <-> Glycine [periplasm]. Glycine transport via diffusion (extracellular to periplasm), encoded by WP_016189964.1 or WP_040465273.1.
- GMP [extracellular space] <-> GMP [periplasm]. GMP transport via diffusion (extracellular to periplasm), encoded by WP_016189964.1 or WP_040465273.1.
- Guanosine [extracellular space] <-> Guanosine [periplasm]. Guanosine transport via diffusion (extracellular to periplasm), encoded by WP_016189964.1 or WP_040465273.1.
- Reduced glutathione [extracellular space] <-> Reduced glutathione [periplasm]. Glutathione transport via diffusion (extracellular to periplasm), encoded by WP_016189964.1 or WP_040465273.1.
- GTP [extracellular space] <-> GTP [periplasm]. GTP transport via diffusion (extracellular to periplasm), encoded by WP_016189964.1 or WP_040465273.1.
- Hydrogen peroxide [extracellular space] <-> Hydrogen peroxide [periplasm]. Hydrogen peroxide transport via diffusion (external), encoded by WP_016189964.1 or WP_040465273.1.
- H2O [extracellular space] <-> H2O [periplasm]. H2O transport via diffusion (extracellular to periplasm), encoded by WP_016189614.1 or WP_016189964.1 or WP_016191450.1 or WP_040465273.1 or WP_082103796.1 (can also be spontaneous).
- Hydrogen sulfide [extracellular space] <-> Hydrogen sulfide [periplasm]. H2s transport via diffusion (extracellular to periplasm), encoded by WP_016189964.1 or WP_040465273.1.
- H2 [extracellular space] <-> H2 [periplasm]. Hydrogen transport via diffusion (extracellular to periplasm), encoded by WP_016189964.1 or WP_016191450.1 or WP_040465273.1 or WP_082103796.1.
- 3-hydroxycinnamic acid [extracellular space] <-> 3-hydroxycinnamic acid [periplasm]. 3-hydroxycinnamic acid transport via diffusion (extracellular to periplasm), encoded by WP_016189964.1 or WP_040465273.1.
- Hg2+ [extracellular space] <-> Hg2+ [periplasm]. Mercury (Hg+2) transport via diffusion (extracellular to periplasm), encoded by WP_016189964.1 or WP_040465273.1.
- L-Histidine [extracellular space] <-> L-Histidine [periplasm]. L-histidine transport via diffusion (extracellular to periplasm), encoded by WP_016189964.1 or WP_040465273.1.
- L-Homoserine [extracellular space] <-> L-Homoserine [periplasm]. L-homoserine transport via diffusion (extracellular to periplasm), encoded by WP_016189964.1 or WP_040465273.1.
- 3-(3-hydroxy-phenyl)propionate [extracellular space] <-> 3-(3-hydroxy-phenyl)propionate [periplasm]. 3-(3-hydroxyphenyl)propionate transport via diffusion (extracellular to periplasm), encoded by WP_016189964.1 or WP_040465273.1.
- H+ [extracellular space] <-> H+ [periplasm]. Proton transport via diffusion (extracellular to periplasm), encoded by WP_016189964.1 or WP_016191450.1 or WP_040465273.1 or WP_082103796.1.
- Hexanoate (n-C6:0) [extracellular space] <-> Hexanoate (n-C6:0) [periplasm]. Hexanoate transport via diffusion (extracellular to periplasm), encoded by WP_016189964.1 or WP_040465273.1.
- Hypoxanthine [extracellular space] <-> Hypoxanthine [periplasm]. Hypoxanthine transport via diffusion (extracellular to periplasm), encoded by WP_016189964.1 or WP_016191450.1 or WP_040465273.1 or WP_082103796.1.
- Isocitrate [extracellular space] <-> Isocitrate [periplasm]. Citrate transport via diffusion extracellular to periplasm, encoded by WP_016189964.1 or WP_040465273.1.
- L-Idonate [extracellular space] <-> L-Idonate [periplasm]. L-idonate transport via diffusion (extracellular to periplasm), encoded by WP_016189964.1 or WP_040465273.1.
- L-Isoleucine [extracellular space] <-> L-Isoleucine [periplasm]. L-isoleucine transport via diffusion (extracellular to periplasm), encoded by WP_016189964.1 or WP_016191450.1 or WP_040465273.1 or WP_082103796.1.
- IMP [extracellular space] <-> IMP [periplasm]. IMP transport via diffusion (extracellular to periplasm), encoded by WP_016189964.1 or WP_040465273.1.
- Indole [extracellular space] <-> Indole [periplasm]. Indole transport via diffusion (extracellular to periplasm), encoded by WP_016189964.1 or WP_040465273.1.
- Myo-Inositol [extracellular space] <-> Myo-Inositol [periplasm]. Inositol transport via diffusion (extracellular to periplasm), encoded by WP_016189964.1 or WP_040465273.1.
- Isethionic acid [extracellular space] <-> Isethionic acid [periplasm]. Isethionate transport via diffusion (extracellular to periplasm), encoded by WP_016189964.1 or WP_016191450.1 or WP_040465273.1 or WP_082103796.1.
- Potassium [extracellular space] <-> Potassium [periplasm]. Potassium transport via diffusion (extracellular to periplasm), encoded by WP_016189964.1 or WP_016191450.1 or WP_040465273.1 or WP_082103796.1.
- L-alanine-L-glutamate [extracellular space] <-> L-alanine-L-glutamate [periplasm]. L-alanyl-L-glutamate transport via diffusion (extracellular to periplasm), encoded by WP_016189964.1 or WP_040465273.1.
- Lactose [extracellular space] <-> Lactose [periplasm]. Lactose transport via diffusion (extracellular to periplasm), encoded by WP_016189964.1 or WP_040465273.1.
- L-Leucine [extracellular space] <-> L-Leucine [periplasm]. L-leucine transport via diffusion (extracellular to periplasm), encoded by WP_016189964.1 or WP_016191450.1 or WP_040465273.1 or WP_082103796.1.
- Lipoate [extracellular space] <-> Lipoate [periplasm]. Lipoate transport via diffusion (extracellular to periplasm), encoded by WP_016189964.1 or WP_040465273.1.
- L-Lactate [extracellular space] <-> L-Lactate [periplasm]. L-lactate transport via diffusion (extracellular to periplasm), encoded by WP_016189964.1 or WP_040465273.1.
- L-Lysine [extracellular space] <-> L-Lysine [periplasm]. L-lysine transport via diffusion (extracellular to periplasm), encoded by WP_016189964.1 or WP_016191450.1 or WP_040465273.1 or WP_082103796.1.
- L-Lyxose [extracellular space] <-> L-Lyxose [periplasm]. L-Lyxose transport via diffusion (extracellular to periplasm), encoded by WP_016189964.1 or WP_040465273.1.
- D-Malate [extracellular space] <-> D-Malate [periplasm]. D-Malate transport via diffusion (extracellular to periplasm), encoded by WP_016189964.1 or WP_040465273.1.
- L-Malate [extracellular space] <-> L-Malate [periplasm]. Malate transport via diffusion (extracellular to periplasm), encoded by WP_016189964.1 or WP_040465273.1.
- 2(alpha-D-Mannosyl)-D-glycerate [extracellular space] <-> 2(alpha-D-Mannosyl)-D-glycerate [periplasm]. 2-O-alpha-mannosyl-D-glycerate transport via diffusion (extracellular to periplasm), encoded by WP_016189964.1 or WP_040465273.1.
- Melibiose [extracellular space] <-> Melibiose [periplasm]. Melibiose transport via diffusion (extracellular to periplasm), encoded by WP_016189964.1 or WP_040465273.1.
- Methanol [extracellular space] <-> Methanol [periplasm]. Methanol transport via diffusion (extracellular to periplasm), encoded by WP_016189964.1 or WP_016191450.1 or WP_040465273.1 or WP_082103796.1.
- L-Methionine Sulfoxide [extracellular space] <-> L-Methionine Sulfoxide [periplasm]. L-methionine S-oxide diffusion (extracellular), encoded by WP_016189964.1 or WP_040465273.1.
- L-methionine-R-sulfoxide [extracellular space] <-> L-methionine-R-sulfoxide [periplasm]. L-methionine R-oxide diffusion (extracellular), encoded by WP_016189964.1 or WP_040465273.1.
- L-Methionine [extracellular space] <-> L-Methionine [periplasm]. L-methionine transport via diffusion (extracellular to periplasm), encoded by WP_016189964.1 or WP_040465273.1.
- Magnesium [extracellular space] <-> Magnesium [periplasm]. Magnesium (Mg+2) transport via diffusion (extracellular to periplasm), encoded by WP_016189964.1 or WP_016191450.1 or WP_040465273.1 or WP_082103796.1.
- Minocycline [extracellular space] <-> Minocycline [periplasm]. Minocycline transport via diffusion (extracellular to periplasm), encoded by WP_016189964.1 or WP_040465273.1.
- S-Methyl-L-methionine [extracellular space] <-> S-Methyl-L-methionine [periplasm]. S-methyl-L-methionine transport via diffusion (extracellular to periplasm), encoded by WP_016189964.1 or WP_040465273.1.
- D-Mannitol [extracellular space] <-> D-Mannitol [periplasm]. Mannitol transport via diffusion (extracellular to periplasm), encoded by WP_016189964.1 or WP_040465273.1.
- Mn2+ [extracellular space] <-> Mn2+ [periplasm]. Manganese (Mn+2) transport via diffusion (extracellular to periplasm), encoded by WP_016189964.1 or WP_016191450.1 or WP_040465273.1 or WP_082103796.1.
- Molybdate [extracellular space] <-> Molybdate [periplasm]. Molybdate transport via diffusion (extracellular to periplasm), encoded by WP_016189964.1 or WP_016191450.1 or WP_040465273.1 or WP_082103796.1.
- Methanesulfonate [extracellular space] <-> Methanesulfonate [periplasm]. Methanesulfonate transport via diffusion (extracellular to periplasm), encoded by WP_016189964.1 or WP_016191450.1 or WP_040465273.1 or WP_082103796.1.
- Nitrous oxide [extracellular space] <-> Nitrous oxide [periplasm]. Nitrious oxide transport via diffusion (extracellular to periplasm), encoded by WP_016189964.1 or WP_040465273.1.
- Nicotinate [extracellular space] <-> Nicotinate [periplasm]. Nicotinic acid transport via diffusion (extracellular to periplasm), encoded by WP_016189964.1 or WP_040465273.1.
- Sodium [extracellular space] <-> Sodium [periplasm]. Sodium transport via diffusion (extracellular to periplasm), encoded by WP_016189964.1 or WP_016191450.1 or WP_040465273.1 or WP_082103796.1.
- Ammonium [extracellular space] <-> Ammonium [periplasm]. Ammonia transport via diffusion (extracellular to periplasm), encoded by WP_016189964.1 or WP_016191450.1 or WP_040465273.1 or WP_082103796.1 (can also be spontaneous).
- Nickel [extracellular space] <-> Nickel [periplasm]. Nickel transport via diffusion (extracellular to periplasm), encoded by WP_016189964.1 or WP_016191450.1 or WP_040465273.1 or WP_082103796.1.
- NMN [extracellular space] <-> NMN [periplasm]. NMN transport via diffusion (extracellular to periplasm), encoded by WP_016189964.1 or WP_040465273.1.
- Nitrite [extracellular space] <-> Nitrite [periplasm]. Nitrite transport via diffusion (extracellular to periplasm), encoded by WP_016189964.1 or WP_016191450.1 or WP_040465273.1 or WP_082103796.1.
- Nitrate [extracellular space] <-> Nitrate [periplasm]. Nitrate transport via diffusion (extracellular to periplasm), encoded by WP_016189964.1 or WP_016191450.1 or WP_040465273.1 or WP_082103796.1.
- Nitric oxide [extracellular space] <-> Nitric oxide [periplasm]. Nitric oxide transport via diffusion (extracellular to periplasm), encoded by WP_016189964.1 or WP_040465273.1.
- O2 [extracellular space] <-> O2 [periplasm]. Oxygen transport via diffusion (extracellular to periplasm), encoded by WP_016189964.1 or WP_040465273.1.
- Oxaloacetate [extracellular space] <-> Oxaloacetate [periplasm]. Oxaloacetate transport via diffusion extracellular to periplasm (EC 5.3.2.2), encoded by WP_016189964.1 or WP_040465273.1.
- Ornithine [extracellular space] <-> Ornithine [periplasm]. Ornithine transport via diffusion (extracellular to periplasm), encoded by WP_016189964.1 or WP_040465273.1.
- Orotate [extracellular space] <-> Orotate [periplasm]. Orotate transport via diffusion (extracellular to periplasm), encoded by WP_016189964.1 or WP_040465273.1.
- Phenylacetaldehyde [extracellular space] <-> Phenylacetaldehyde [periplasm]. Phenethylacetaldehyde transport via diffusion (extracellular to periplasm), encoded by WP_016189964.1 or WP_040465273.1.
- L-Phenylalanine [extracellular space] <-> L-Phenylalanine [periplasm]. L-phenylalanine transport via diffusion (extracellular to periplasm), encoded by WP_016189964.1 or WP_040465273.1.
- Phosphate [extracellular space] <-> Phosphate [periplasm]. Phosphate transport via diffusion (extracellular to periplasm), encoded by WP_016189964.1 or WP_016191450.1 or WP_040465273.1 or WP_082103796.1.
- (R)-Pantothenate [extracellular space] <-> (R)-Pantothenate [periplasm]. Pantothenate transport via diffusion (extracellular to periplasm), encoded by WP_016189964.1 or WP_040465273.1.
- Propanal [extracellular space] <-> Propanal [periplasm]. Propanal transport via diffusion (extracellular to periplasm), encoded by WP_016189964.1 or WP_040465273.1.
- Propionate (n-C3:0) [extracellular space] <-> Propionate (n-C3:0) [periplasm]. Propionate transport via diffusion, encoded by WP_016189964.1 or WP_016191450.1 or WP_040465273.1 or WP_082103796.1.
- Phenylpropanoate [extracellular space] <-> Phenylpropanoate [periplasm]. 3-phenylpropionate transport via diffusion (extracellular to periplasm), encoded by WP_016189964.1 or WP_040465273.1.
- Phosphonate [extracellular space] <-> Phosphonate [periplasm]. Phosphonate transport via diffusion (extracellular to periplasm), encoded by WP_016189964.1 or WP_040465273.1.
- L-Prolinylglycine [extracellular space] <-> L-Prolinylglycine [periplasm]. L-Prolinylglycine transport via diffusion (extracellular to periplasm), encoded by WP_016189964.1 or WP_040465273.1.
- L-Proline [extracellular space] <-> L-Proline [periplasm]. L-proline transport via diffusion (extracellular to periplasm), encoded by WP_016189964.1 or WP_040465273.1.
- Putrescine [extracellular space] <-> Putrescine [periplasm]. Putrescine transport via diffusion (extracellular to periplasm), encoded by WP_016189964.1 or WP_040465273.1.
- Pyruvate [extracellular space] <-> Pyruvate [periplasm]. Pyruvate transport via diffusion (extracellular to periplasm), encoded by WP_016189964.1 or WP_016191450.1 or WP_040465273.1 or WP_082103796.1.
- Quinate [extracellular space] <-> Quinate [periplasm]. Quinate transport via diffusion (extracellular to periplasm), encoded by WP_016189964.1 or WP_040465273.1.
- D-Ribose [extracellular space] <-> D-Ribose [periplasm]. Ribose transport via diffusion (extracellular to periplasm), encoded by WP_016189964.1 or WP_040465273.1.
- L-Rhamnose [extracellular space] <-> L-Rhamnose [periplasm]. L-rhamnose transport via diffusion (extracellular to periplasm), encoded by WP_016189964.1 or WP_040465273.1.
- L-Serine [extracellular space] <-> L-Serine [periplasm]. L-serine transport via diffusion (extracellular to periplasm), encoded by WP_016189964.1 or WP_040465273.1.
- Shikimate [extracellular space] <-> Shikimate [periplasm]. Shikimate transport via diffusion (extracellular to periplasm), encoded by WP_016189964.1 or WP_040465273.1.
- Sulfite [extracellular space] <-> Sulfite [periplasm]. Sulfite transport via diffusion (extracellular to periplasm), encoded by WP_016189964.1 or WP_016191450.1 or WP_040465273.1 or WP_082103796.1.
- Sulfate [extracellular space] <-> Sulfate [periplasm]. Sulfate transport via diffusion (extracellular to periplasm), encoded by WP_016189964.1 or WP_016191450.1 or WP_040465273.1 or WP_082103796.1.
- Spermidine [extracellular space] <-> Spermidine [periplasm]. Spermidine transport via diffusion (extracellular to periplasm), encoded by WP_016189964.1 or WP_040465273.1.
- Succinate [extracellular space] <-> Succinate [periplasm]. Succinate transport via diffusion (extracellular to periplasm), encoded by WP_016189964.1 or WP_040465273.1.
- Sucrose [extracellular space] <-> Sucrose [periplasm]. Sucrose transport transport via diffusion (extracellular to periplasm), encoded by WP_016189964.1 or WP_016191037.1 or WP_040465273.1.
- Sucrose [periplasm] -> Sucrose [cytosol]. Sucrose transport via permease, encoded by WP_016189911.1.
- D-tartrate [extracellular space] <-> D-tartrate [periplasm]. D-tartrate transport via diffusion (extracellular to periplasm), encoded by WP_016189964.1 or WP_040465273.1.
- L-tartrate [extracellular space] <-> L-tartrate [periplasm]. Tartrate transport via diffusion (extracellular to periplasm), encoded by WP_016189964.1 or WP_040465273.1.
- Taurine [extracellular space] <-> Taurine [periplasm]. Taurine transport via diffusion (extracellular to periplasm), encoded by WP_016189964.1 or WP_016191450.1 or WP_040465273.1 or WP_082103796.1.
- Thiocyanate [extracellular space] <-> Thiocyanate [periplasm]. Thiocyanate transport via diffusion (extracellular to periplasm), encoded by WP_016189964.1 or WP_040465273.1.
- Tetrathionate [extracellular space] <-> Tetrathionate [periplasm]. Tetrathionate transport via diffusion extracellular to periplasm, encoded by WP_016189964.1 or WP_040465273.1.
- Thymidine [extracellular space] <-> Thymidine [periplasm]. Thymidine transport via diffusion (extracellular to periplasm), encoded by WP_016189964.1 or WP_040465273.1.
- Thiamin [extracellular space] <-> Thiamin [periplasm]. Thiamine transport via diffusion (extracellular to periplasm), encoded by WP_016189964.1 or WP_040465273.1.
- L-Threonine [extracellular space] <-> L-Threonine [periplasm]. L-threonine transport via diffusion (extracellular to periplasm), encoded by WP_016189964.1 or WP_040465273.1.
- Trimethylamine N-oxide [extracellular space] <-> Trimethylamine N-oxide [periplasm]. Trimethylamine N-oxide transport via diffusion (extracellular to periplasm), encoded by WP_016189964.1 or WP_040465273.1.
- Trimethylamine [extracellular space] <-> Trimethylamine [periplasm]. Trimethylamine transport via diffusion (extracellular to periplasm), encoded by WP_016189964.1 or WP_040465273.1.
- Trehalose [extracellular space] <-> Trehalose [periplasm]. Trehalose transport via diffusion (extracellular to periplasm), encoded by WP_016189964.1 or WP_040465273.1.
- L-Tryptophan [extracellular space] <-> L-Tryptophan [periplasm]. L-tryptophan transport via diffusion (extracellular to periplasm), encoded by WP_016189964.1 or WP_040465273.1.
- Thiosulfate [extracellular space] <-> Thiosulfate [periplasm]. Thiosulfate transport via diffusion (extracellular to periplasm), encoded by WP_016189964.1 or WP_016191450.1 or WP_040465273.1 or WP_082103796.1.
- Tetracycline [extracellular space] <-> Tetracycline [periplasm]. Tetracycline transport via diffusion (extracellular to periplasm), encoded by WP_016189964.1 or WP_040465273.1.
- Tyramine [extracellular space] <-> Tyramine [periplasm]. Tyramine transport via diffusion (extracellular to periplasm), encoded by WP_016189964.1 or WP_040465273.1.
- L-Tyrosine [extracellular space] <-> L-Tyrosine [periplasm]. L-tyrosine transport via diffusion (extracellular to periplasm), encoded by WP_016189964.1 or WP_040465273.1.
- UDP-N-acetyl-D-glucosamine [extracellular space] <-> UDP-N-acetyl-D-glucosamine [periplasm]. UDP-N-acetyl-D-glucosamine transport via diffusion (extracellular to periplasm), encoded by WP_016189964.1 or WP_040465273.1.
- UDP-N-acetyl-D-galactosamine [extracellular space] <-> UDP-N-acetyl-D-galactosamine [periplasm]. UDP-N-acetyl-D-galactosamine transport via diffusion (extracellular to periplasm), encoded by WP_016189964.1 or WP_040465273.1.
- UDPgalactose [extracellular space] <-> UDPgalactose [periplasm]. UDPgalactose transport via diffusion (extracellular to periplasm), encoded by WP_016189964.1 or WP_040465273.1.
- UDP-D-glucuronate [extracellular space] <-> UDP-D-glucuronate [periplasm]. UDP-D-glucuronate transport via diffusion (extracellular to periplasm), encoded by WP_016189964.1 or WP_040465273.1.
- UDPglucose [extracellular space] <-> UDPglucose [periplasm]. UDPglucose transport via diffusion (extracellular to periplasm), encoded by WP_016189964.1 or WP_040465273.1.
- UMP [extracellular space] <-> UMP [periplasm]. UMP transport via diffusion (extracellular to periplasm), encoded by WP_016189964.1 or WP_040465273.1.
- Uracil [extracellular space] <-> Uracil [periplasm]. Uracil transport via diffusion (extracellular to periplasm), encoded by WP_016189964.1 or WP_040465273.1.
- Urea [extracellular space] <-> Urea [periplasm]. Urea transport via diffusion (extracellular to periplasm), encoded by WP_016189964.1 or WP_040465273.1.
- L-Valine [extracellular space] <-> L-Valine [periplasm]. L-valine transport via diffusion (extracellular to periplasm), encoded by WP_016189964.1 or WP_016191450.1 or WP_040465273.1 or WP_082103796.1.
- Xanthine [extracellular space] <-> Xanthine [periplasm]. Xanthine transport via diffusion (extracellular to periplasm), encoded by WP_016189964.1 or WP_040465273.1.
- Xanthosine 5'-phosphate [extracellular space] <-> Xanthosine 5'-phosphate [periplasm]. XMP transport via diffusion (extracellular to periplasm), encoded by WP_016189964.1 or WP_040465273.1.
- Xanthosine [extracellular space] <-> Xanthosine [periplasm]. Xanthosine transport via diffusion (extracellular to periplasm), encoded by WP_016189964.1 or WP_040465273.1.
- Zinc [extracellular space] <-> Zinc [periplasm]. Zinc (Zn+2) transport via diffusion (extracellular to periplasm), encoded by WP_016189964.1 or WP_016191450.1 or WP_040465273.1 or WP_082103796.1.